Chromatin organisation > histone chaperone activities > histone chaperone (ANP32)
Glycine max, MapMan bin assignment (MapMan store resource 533)

Identifier: 12.2.8
Parent bin: Chromatin organisation > histone chaperone activities

Genes assigned to this bin (2):
- LOC100783409 (acidic leucine-rich nuclear phosphoprotein 32-related protein)
- LOC100809629 (acidic leucine-rich nuclear phosphoprotein 32-related protein)
